L-isoleucine biosynthesis in Bacillus smithii 7_3_47FAA

Class: Amino-acid biosynthesis. Proteins placed by automatic annotation (unreviewed entries).

Sub-pathway: 2-oxobutanoate from L-threonine
Step 1 of 1: threonine ammonia-lyase (EC 4.3.1.19). Genes: ilvA (HMPREF1015_00626, G9QM59)
  L-threonine = 2-oxobutanoate + NH4(+) [RHEA:22108]

Sub-pathway: L-isoleucine from 2-oxobutanoate
Step 1 of 4: acetolactate synthase (EC 2.2.1.6). Genes: HMPREF1015_02123 (G9QIW2), HMPREF1015_02124 (G9QIW3)
  2 pyruvate + H(+) = (2S)-2-acetolactate + CO2 [RHEA:25249]
Step 2 of 4: ketol-acid reductoisomerase (NADP(+)) (EC 1.1.1.86); ketol-acid reductoisomerase [NAD(P)(+)] (EC 1.1.1.383). Genes: ilvC (HMPREF1015_02122, G9QIW1)
  (2R)-2,3-dihydroxy-3-methylbutanoate + NADP(+) = (2S)-2-acetolactate + NADPH + H(+) [RHEA:22068]
  (2R,3R)-2,3-dihydroxy-3-methylpentanoate + NADP(+) = (S)-2-ethyl-2-hydroxy-3-oxobutanoate + NADPH + H(+) [RHEA:13493]
Step 3 of 4: dihydroxy-acid dehydratase (EC 4.2.1.9). Genes: ilvD (HMPREF1015_02125, G9QIW4)
  (2R,3R)-2,3-dihydroxy-3-methylpentanoate = (S)-3-methyl-2-oxopentanoate + H2O [RHEA:27694]
  (2R)-2,3-dihydroxy-3-methylbutanoate = 3-methyl-2-oxobutanoate + H2O [RHEA:24809]
Step 4 of 4: branched-chain-amino-acid transaminase (EC 2.6.1.42). Genes: ilvE (HMPREF1015_02126, G9QIW5)
  L-valine + 2-oxoglutarate = 3-methyl-2-oxobutanoate + L-glutamate [RHEA:24813]
  L-leucine + 2-oxoglutarate = 4-methyl-2-oxopentanoate + L-glutamate [RHEA:18321]
  L-isoleucine + 2-oxoglutarate = (S)-3-methyl-2-oxopentanoate + L-glutamate [RHEA:24801]
